A KEGG organism pathway
Organism: Agathobacter rectalis ATCC 33656 (Prokaryotes > Bacteria > Clostridia > Agathobacter)
The steps and any description are KEGG's general ones. This genome's genes are matched to them by orthology.

[Reaction sequence 1 (genes listed for only part of it)]
1. UDP-N-acetyl-alpha-D-glucosamine => UDP-2-acetamido-2,6-dideoxy-beta-L-arabino-hexos-4-ulose. UDP-N-acetyl-alpha-D-glucosamine <=> UDP-2-acetamido-2,6-dideoxy-beta-L-arabino-hexos-4-ulose + H2O (R09697, EC 4.2.1.115). Catalysed by UDP-N-acetylglucosamine 4,6-dehydratase: EUBREC_3249.
2. UDP-2-acetamido-2,6-dideoxy-beta-L-arabino-hexos-4-ulose => UDP-4-amino-4,6-dideoxy-N-acetyl-beta-L-altrosamine. Reaction R09825. No gene is listed for this step.
3. UDP-4-amino-4,6-dideoxy-N-acetyl-beta-L-altrosamine => UDP-2,4-bis(acetamido)-2,4,6-trideoxy-beta-L-altropyranose. Reaction R09842. No gene is listed for this step.
4. UDP-2,4-bis(acetamido)-2,4,6-trideoxy-beta-L-altropyranose => 2,4-Bis(acetamido)-2,4,6-trideoxy-beta-L-altropyranose. Reaction R09834. No gene is listed for this step.
5. 2,4-Bis(acetamido)-2,4,6-trideoxy-beta-L-altropyranose => Pseudaminic acid. 2,4-Bis(acetamido)-2,4,6-trideoxy-beta-L-altropyranose + Phosphoenolpyruvate + H2O <=> Pseudaminic acid + Orthophosphate (R09841, EC 2.5.1.97). Catalysed by pseudaminic acid synthase: EUBREC_3247.
6. Pseudaminic acid => CMP-pseudaminic acid. Pseudaminic acid + CTP <=> CMP-pseudaminic acid + Diphosphate (R09843, EC 2.7.7.81). Catalysed by pseudaminic acid cytidylyltransferase: EUBREC_3248.

[Further reactions]
  GDP-4-dehydro-6-deoxy-D-mannose => GDP-4-amino-4,6-dideoxy-alpha-D-mannose. GDP-4-amino-4,6-dideoxy-alpha-D-mannose + 2-Oxoglutarate <=> GDP-4-dehydro-6-deoxy-D-mannose + L-Glutamate (R10460, EC 2.6.1.102). Catalysed by perosamine synthetase: EUBREC_3240.
  N-Acetyl-alpha-D-glucosamine 1-phosphate => UDP-N-acetyl-alpha-D-glucosamine. UTP + N-Acetyl-alpha-D-glucosamine 1-phosphate <=> Diphosphate + UDP-N-acetyl-alpha-D-glucosamine (R00416, EC 2.7.7.23). Catalysed by bifunctional UDP-N-acetylglucosamine pyrophosphorylase / glucosamine-1-phosphate N-acetyltransferase: EUBREC_2147.

[Other genes on the map]
  EUBREC_1949: UDP-glucose 4-epimerase [K01784; EC 5.1.3.2]
  EUBREC_3245: UDP-glucose 4-epimerase [K01784; EC 5.1.3.2]
  EUBREC_2761: UDP-galactopyranose mutase [K01854; EC 5.4.99.9]

The pathway described above: O-Antigen nucleotide sugar biosynthesis - Agathobacter rectalis ATCC 33656
KEGG pathway ere00541
Class: Metabolism > Glycan biosynthesis and metabolism
